Organism: Cardamine hirsuta
Source: MapMan bin assignment (PLAZA 5.0)

Genes assigned to this bin (3):
- CARHR032130
- CARHR094480
- CARHR094460

MapMan bin: RNA biosynthesis > RNA polymerase II-dependent transcription > transcription co-activation > SAGA complex > SPT recruitment module > component HAF/TAF1
Identifier: 15.3.4.3.3.4
Parent bin: RNA biosynthesis > RNA polymerase II-dependent transcription > transcription co-activation > SAGA complex > SPT recruitment module
